Organism: Petrotoga miotherma DSM 10691. Proteins placed by automatic annotation (unreviewed entries).

Sub-pathway: UDP-N-acetyl-alpha-D-glucosamine from N-acetyl-alpha-D-glucosamine 1-phosphate
Step 1 of 1: UDP-N-acetylglucosamine diphosphorylase (EC 2.7.7.23); glucosamine-1-phosphate N-acetyltransferase (EC 2.3.1.157). Genes: glmU (X928_06635, A0A2K1P9Z8)
  N-acetyl-alpha-D-glucosamine 1-phosphate + UTP + H(+) = UDP-N-acetyl-alpha-D-glucosamine + diphosphate [RHEA:13509]
  alpha-D-glucosamine 1-phosphate + acetyl-CoA = N-acetyl-alpha-D-glucosamine 1-phosphate + CoA + H(+) [RHEA:13725]

Pathway: UDP-N-acetyl-alpha-D-glucosamine biosynthesis (nucleotide-sugar biosynthesis) in Petrotoga miotherma DSM 10691.
